# Protein modification > phosphorylation > TKL protein kinase superfamily > G-Lectin protein kinase families

Organism: Oryza sativa ssp. japonica
Source: MapMan bin assignment (PLAZA 5.0)

Protein modification > phosphorylation > TKL protein kinase superfamily > G-Lectin protein kinase families > protein kinase (SD-1) (41):
LOC107275669, LOC107275678, LOC107275903, LOC107275983, LOC107276012, LOC107276022, LOC107276251, LOC112936011, LOC112936134, LOC4324909, LOC4327038, LOC4327060, LOC4334898, LOC4334899, LOC4335566, LOC4335824, LOC4335826, LOC4335830, LOC4335831, LOC4337108, LOC4337118, LOC4337119, LOC4337120, LOC4337121, LOC4337122,
LOC4337123, LOC4337915, LOC4337918, LOC4337919, LOC4339237, LOC4342594, LOC4343546, LOC4343549, LOC4347784, LOC4347788, LOC4348360, LOC4351913, LOC9269356, LOC9270084, LOC9271091, LOC9272270

Protein modification > phosphorylation > TKL protein kinase superfamily > G-Lectin protein kinase families > protein kinase (SD-2) (36):
LOC9269356, LOC4337919, LOC4324885, LOC107275586, LOC4334899, LOC4326336, LOC107275983, LOC4341092, LOC107276972, LOC4340238, LOC4324909, LOC9269600, LOC4340233, LOC4326332, LOC4341458, LOC4351410, LOC9269484, LOC107276023, LOC4334716, LOC107276737, Os12g0130200, LOC4337251, LOC4337915, LOC9268658, LOC4326329,
LOC4352385, LOC4326333, LOC4333141, LOC4349689, LOC4341368, LOC107277300, LOC107275789, LOC107278048, LOC4349690, LOC4335421, LOC107275710

Identifier: 18.4.1.24
Parent bin: Protein modification > phosphorylation > TKL protein kinase superfamily
Child terms with annotated genes: Protein modification > phosphorylation > TKL protein kinase superfamily > G-Lectin protein kinase families > protein kinase (SD-1) (41); Protein modification > phosphorylation > TKL protein kinase superfamily > G-Lectin protein kinase families > protein kinase (SD-2) (36)
